Gluconeogenesis in Parageobacillus thermoglucosidasius NCIMB 11955

Genome GCF_001700985.1 (Bacilli); 2 of 6 orthologous groups present.

- PckA, Phosphoenolpyruvate carboxykinase, ATP-dependent (COG1866; EC 4.1.1.49): BCV53_RS18625 (WP_003248519.1, 528 aa)
- SuhB, Archaeal fructose-1,6-bisphosphatase (COG0483; EC 3.1.3.11): BCV53_RS08355 (WP_003252027.1, 264 aa)
Not found in this genome: PpsA (COG0574), PckG (COG1274), Fbp (COG0158), FbpC (COG3855)
